Glycogen biosynthesis in Lepeophtheirus salmonis

Class: Glycan biosynthesis. Proteins placed by automatic annotation (unreviewed entries).

Member: glycogen(starch) synthase (EC 2.4.1.11). Genes: LSAA_12305 (A0A7R8D3G8)
  [(1->4)-alpha-D-glucosyl](n) + UDP-alpha-D-glucose = [(1->4)-alpha-D-glucosyl](n+1) + UDP + H(+) [RHEA:18549]
Member: UTP--glucose-1-phosphate uridylyltransferase (EC 2.7.7.9). Genes: UGPA (C1BTD6), LSAA_15247 (A0A7R8HE99)
  alpha-D-glucose 1-phosphate + UTP + H(+) = UDP-alpha-D-glucose + diphosphate [RHEA:19889]
